AGORA2 Leuconostoc mesenteroides subsp mesenteroides ATCC 8293: Purine catabolism
Organism: Leuconostoc mesenteroides subsp mesenteroides ATCC 8293
6 reactions and 9 genes.
Reactions are grouped by the subsystem they have in other AGORA2 strains.

reaction | equation | compartment | EC | gene rule | PMID
5aizc decarboxylase | 5-amino-1-(5-phospho-D-ribosyl)imidazole-4-carboxylate + proton => 5-amino-1-(5-phospho-D-ribosyl)imidazole + Carbon dioxide | cytoplasm | 4.1.1.21 | (purE [LEUM_RS03500] and purK [LEUM_RS03505]) or purK [LEUM_RS03505] or purE [LEUM_RS03500] | -
5-Hydroxyisourate amidohydrolase | 5-Hydroxyisourate + Water <=> 5-Hydroxy-2-oxo-4-ureido-2,5-dihydro-1H-imidazole-5-carboxylate + proton | cytoplasm | - | LEUM_RS05905 [WP_011679935.1] or LEUM_RS05905 | -
Adenosine Deaminase | Adenosine + Water + proton => Inosine + Ammonium | cytoplasm | 3.5.4.4 | add [WP_011679585.1] or add [LEUM_RS03945] | -
adenosine hydrolase | Adenosine + Water => Adenine + D-ribose | cytoplasm | 3.2.2.8 | rihC [LEUM_RS01665] or LEUM_RS01430 or rihC [LEUM_RS03885] or LEUM_RS03890 | -
Guanine Deaminase | Guanine + Water + proton => Ammonium + Xanthine | cytoplasm | 3.5.4.3 | add [LEUM_RS03945] or add [WP_011679585.1] | -
xanthine phosphoribosyltransferase | 5-Phospho-alpha-D-ribose 1-diphosphate + Xanthine => Diphosphate + Xanthosine 5-phosphate | cytoplasm | 2.4.2.22, 2.4.2.8 | hpt [LEUM_RS01960] or hpt [LEUM_RS06780] or LEUM_RS10025 [WP_010293912.1] or LEUM_RS10025 | -